Inositol phosphate metabolism in Bifidobacterium adolescentis ERR1022283
Subsystem of AGORA2 Bifidobacterium adolescentis ERR1022283, a genome-scale metabolic model of Bifidobacterium adolescentis ERR1022283, version 2.01. It holds 4 reactions and 2 genes.

- 1D-myo-inositol 1-phosphate(2-) ⇌ D-Glucose 6-phosphate in the cytosol. Myo-inositol-1-phosphate isomerase (EC 5.5.1.4), encoded by ERR1022283.contigs.RAST.CDS.1837. MetaNetX MNXR69445.
- Water + 1D-myo-inositol 1-phosphate(2-) → myo-inositol + hydrogenphosphate in the cytosol. Myo-Inositol 1-Phosphatase (EC 3.1.3.25), encoded by ERR1022283.contigs.RAST.CDS.1413. Rhea 27673; KEGG R01185; MetaNetX MNXR101570.
- Water + 1D-myo-inositol 3-phosphate(2-) → myo-inositol + hydrogenphosphate in the cytosol. Myo-Inositol 3-Phosphatase (EC 3.1.3.25), encoded by ERR1022283.contigs.RAST.CDS.1413. Rhea 30742; KEGG R01187; MetaNetX MNXR101574.
- Water + 1D-myo-inositol 4-phosphate(2-) → myo-inositol + hydrogenphosphate in the cytosol. Myo-Inositol 4-Phosphatase (EC 3.1.3.25), encoded by ERR1022283.contigs.RAST.CDS.1413. Rhea 30738; KEGG R01186; MetaNetX MNXR101579.

Genes: ERR1022283.contigs.RAST.CDS.1837, ERR1022283.contigs.RAST.CDS.1413